Carbon fixation pathways in prokaryotes - Paucilactobacillus nenjiangensis
KEGG pathway lnn00720
Organism: Paucilactobacillus nenjiangensis (Prokaryotes > Bacteria > Bacilli > Paucilactobacillus)
The steps and any description are KEGG's general ones. This genome's genes are matched to them by orthology.
Class: Metabolism > Energy metabolism

Phosphate acetyltransferase-acetate kinase pathway, acetyl-CoA => acetate (module M00579, complete in this genome):
1) Acetyl-CoA <=> Acetyl phosphate. Acetyl-CoA + Orthophosphate <=> CoA + Acetyl phosphate (R00230, EC 2.3.1.8). Catalysed by phosphate acetyltransferase: pta (F0161_08890).
2) Acetyl phosphate <=> Acetate. ATP + Acetate <=> ADP + Acetyl phosphate (R00315, EC 2.7.2.1). Catalysed by acetate kinase: F0161_08050.

Further reactions:
* Acetyl-CoA => Malonyl-CoA. ATP + Acetyl-CoA + HCO3- <=> ADP + Orthophosphate + Malonyl-CoA (R00742, EC 6.4.1.2). Catalysed by acetyl-CoA carboxylase, biotin carboxylase subunit: F0161_04490, F0161_09420, F0161_11160; acetyl-CoA carboxylase carboxyl transferase subunit alpha: F0161_09410, F0161_11170; acetyl-CoA carboxylase carboxyl transferase subunit beta: F0161_09415, F0161_11165; acetyl-CoA carboxylase biotin carboxyl carrier protein: F0161_04485, F0161_09425, F0161_11150.
* Fumarate <=> (S)-Malate. (S)-Malate <=> Fumarate + H2O (R01082, EC 4.2.1.2). Catalysed by fumarate hydratase, class II: F0161_06460, F0161_07190.
* Pyruvate => Phosphoenolpyruvate. ATP + Pyruvate + Orthophosphate <=> AMP + Phosphoenolpyruvate + Diphosphate (R00206, EC 2.7.9.1). Catalysed by pyruvate, orthophosphate dikinase: F0161_08865.
* Pyruvate => Oxaloacetate. ATP + Pyruvate + HCO3- <=> ADP + Orthophosphate + Oxaloacetate (R00344, EC 6.4.1.1). Catalysed by pyruvate carboxylase: F0161_07490.
* 2-Oxoglutarate => Isocitrate. Isocitrate + NADP+ <=> 2-Oxoglutarate + CO2 + NADPH + H+ (R00267, EC 1.1.1.42). Catalysed by isocitrate dehydrogenase: F0161_03475.
* Isocitrate => cis-Aconitate. Isocitrate <=> cis-Aconitate + H2O (R01900, EC 4.2.1.3). Catalysed by aconitate hydratase A / 2-methylisocitrate dehydratase: acnA (F0161_03465).
* cis-Aconitate => Citrate. Citrate <=> cis-Aconitate + H2O (R01325, EC 4.2.1.3). Catalysed by aconitate hydratase A / 2-methylisocitrate dehydratase: acnA.
* Formate + Tetrahydrofolate => 10-Formyltetrahydrofolate. Tetrahydrofolate + Formate + ATP <=> ADP + Orthophosphate + 10-Formyltetrahydrofolate (R00943, EC 6.3.4.3). Catalysed by formate--tetrahydrofolate ligase: F0161_05725.
* 10-Formyltetrahydrofolate => 5,10-Methenyltetrahydrofolate. 5,10-Methenyltetrahydrofolate + H2O <=> 10-Formyltetrahydrofolate + H+ (R01655, EC 3.5.4.9). Catalysed by methylenetetrahydrofolate dehydrogenase (NADP+) / methenyltetrahydrofolate cyclohydrolase: F0161_05400.
* 5,10-Methenyltetrahydrofolate => 5,10-Methylenetetrahydrofolate. 5,10-Methylenetetrahydrofolate + NADP+ <=> 5,10-Methenyltetrahydrofolate + NADPH (R01220, EC 1.5.1.5). Catalysed by methylenetetrahydrofolate dehydrogenase (NADP+) / methenyltetrahydrofolate cyclohydrolase: F0161_05400.

Modules complete in this genome:
* Phosphate acetyltransferase-acetate kinase pathway, acetyl-CoA => acetate (M00579)
